LOC101499033 targets
Cicer arietinum, PlantRegMap

Method: promoter scan with the factor's binding motif, no further support

Genes with the motif in their promoter (387):
LOC101504785 LOC101496130 LOC101504830 LOC105853003 LOC101512349 LOC101509238 LOC105851508 LOC101493828 LOC101492466 LOC101493266 LOC101490337 TRNAL-UAA LOC101502258 LOC101510503 LOC101498571 LOC101511554 LOC101500883 LOC101498072 LOC101515278 LOC101501483 LOC101489659 LOC101498896 LOC101488501 LOC101507111 LOC101498597
LOC101503851 LOC105851846 LOC101494131 LOC101502583 LOC101491249 LOC101490522 LOC101508984 LOC101497069 LOC101507618 LOC101493893 LOC101503012 LOC101495791 LOC101510141 LOC101491441 LOC101503206 LOC101504374 LOC105852415 LOC101504838 LOC101507133 LOC101489571 LOC101495077 LOC101507516 LOC101493798 LOC101493075 LOC101504715
LOC101488395 LOC101494894 LOC101504651 LOC101493149 LOC101499780 LOC105852155 LOC101509704 LOC101493790 LOC101514733 LOC101490655 LOC101497790 LOC101513163 LOC101499404 LOC101512802 LOC105852842 LOC101496519 LOC101511079 LOC101504317 LOC101488709 LOC101501005 LOC101512364 LOC101506611 LOC101490177 LOC101500445 LOC101496013
LOC101501846 LOC101503664 LOC101488670 LOC101502700 LOC101489192 LOC101488928 LOC101489485 LOC101489588 LOC101508607 LOC101492881 LOC101507043 LOC101504347 LOC101514754 LOC101511805 LOC101496431 LOC101488633 LOC101496935 LOC105852218 LOC105851543 LOC101503819 LOC101508560 LOC101489671 LOC105851395 LOC101500264 LOC101513795
LOC101489551 LOC101503386 LOC101496303 LOC101510826 LOC101488567 LOC101503223 LOC101499552 LOC101497950 LOC101498857 LOC101514054 LOC105852735 LOC101492561 LOC101495570 LOC101506206 LOC101489611 LOC101500851 LOC101501618 LOC101510968 LOC101505313 LOC105851952 LOC105852504 LOC101509428 LOC101494781 LOC101510824 LOC105852050
LOC101492186 LOC101511734 LOC101489015 LOC101514538 LOC101509745 LOC101507215 TRNAH-GUG LOC101501843 LOC101501192 LOC101514440 LOC101509426 LOC101502888 LOC101488506 LOC101489211 LOC101497980 LOC105851599 LOC101506894 LOC101497206 LOC101492432 LOC101501836 LOC105851676 LOC101495457 LOC101508018 LOC105851618 LOC101515677
LOC101498705 LOC101490076 LOC101490720 LOC101494722 LOC101502214 LOC101500997 LOC101507202 LOC101491432 LOC105852986 LOC101492299 LOC101502682 LOC101504762 LOC101508012 LOC105852668 LOC105852398 LOC101492677 LOC101488591 LOC101511688 LOC101497742 LOC101508024 LOC101508414 LOC101510716 LOC105852521 LOC101490788 LOC101508261
LOC101507583 LOC101515005 LOC101489703 LOC101505351 LOC101497049 LOC101492528 LOC105853080 LOC101502470 LOC101505188 LOC101508407 LOC105851496 LOC101515303 LOC101502870 LOC101494736 LOC105852985 LOC101490108 LOC101512982 LOC101508482 LOC101491477 LOC101504474 LOC101500941 LOC101506163 LOC101515462 LOC101490919 LOC101513517
LOC101492628 LOC101493992 LOC101492530 LOC101512433 LOC101493811 LOC101506876 LOC101498428 LOC101515763 LOC101508746 LOC101491916 LOC101502299 LOC101499471 LOC101499005 LOC101506945 LOC101494535 LOC105851188 LOC105851206 LOC105852356 LOC101499765 LOC101501479 LOC101510294 LOC101509288 LOC101492002 LOC101495619 LOC101513104
LOC101489336 LOC101501222 LOC101494506 LOC101489393 LOC101510895 TRNAR-ACG LOC101512612 LOC101494428 LOC105851823 LOC105851266 LOC101511544 LOC101511885 LOC101494189 LOC101506427 LOC101492234 LOC101497456 LOC105851106 LOC101515366 LOC101508177 LOC101499554 LOC105851084 LOC101493178 LOC101488484 LOC101495938 LOC105851600
LOC101489553 LOC101491750 LOC101515562 LOC101498185 LOC101492226 LOC101507512 LOC101505878 LOC101509955 LOC101496504 LOC101504520 LOC101491471 LOC101503898 LOC101505531 LOC101512168 LOC101496591 LOC101515750 LOC105852148 LOC101510177 LOC101496460 LOC101490638 LOC101503313 LOC101489257 LOC101495495 LOC101512763 LOC101499142
LOC101493692 LOC105852679 LOC105851773 LOC101508304 LOC101494068 UGT89B5 LOC101514881 LOC105851575 LOC105852221 LOC101512952 LOC101502562 LOC101515161 LOC105852024 LOC101509571 LOC101493350 LOC105851552 LOC105851404 LOC101488726 LOC101508623 LOC101491934 LOC101514250 LOC105851096 LOC101508802 LOC101491641 LOC105852882
LOC101488480 LOC101507281 LOC101496761 LOC101512724 LOC101492859 LOC105851841 LOC101515342 LOC101489454 LOC101494310 LOC101504132 LOC101493038 LOC101504473 LOC101504352 LOC101495103 LOC105851969 LOC101496688 LOC101512317 LOC101497599 LOC101490605 LOC101504661 LOC101509631 LOC101511188 LOC101514869 LOC101514925 LOC101500365
LOC101496188 LOC101496890 LOC101494220 LOC105852811 LOC101509979 LOC105852432 LOC101498523 LOC105852291 LOC101497389 LOC101508626 LOC101488974 LOC101489824 LOC101512087 LOC105851848 LOC101512479 LOC101489272 LOC101496915 LOC101491162 LOC101510832 LOC101512029 LOC101502564 LOC101511660 LOC101488269 LOC101510878 LOC101512193
LOC101504726 LOC105852764 LOC101498028 LOC105851309 LOC105853048 LOC101491518 LOC105852767 LOC101491816 LOC105851476 LOC101496145 LOC101493167 LOC101511179 LOC101512701 LOC101512097 TRNAN-GUU LOC105851960 LOC101490976 LOC101497426 LOC101501266 LOC101495882 LOC101505252 LOC101510971 LOC101492937 LOC101509012 LOC101514677
LOC101509467 LOC105852055 LOC101496067 LOC101504359 LOC101510563 LOC101490951 LOC101496520 LOC101498370 LOC101488265 LOC101515129 LOC105852781 LOC101504039
